Organism: Paraliobacillus zengyii X-1125, genome GCF_003268595.1 (Bacilli); 3 of 8 orthologous groups of one pathway present.

- UbiE, Ubiquinone/menaquinone biosynthesis C-methylase UbiE/MenG (COG2226): DM447_RS06725 (WP_112180477.1, 258 aa), DM447_RS06835 (WP_112180499.1, 233 aa), DM447_RS06845 (WP_112180501.1, 256 aa), DM447_RS10535 (WP_112181182.1, 238 aa), DM447_RS13600 (WP_112181735.1, 250 aa), DM447_RS17065 (WP_157967315.1, 231 aa)
- BioA, Adenosylmethionine-8-amino-7-oxononanoate aminotransferase (COG0161; EC 2.6.1.62): DM447_RS03360 (WP_112179898.1, 447 aa)
- BirA2, Biotin-protein ligase (COG0340; EC 6.3.4.15): DM447_RS10430 (WP_112181165.1, 324 aa)
Not found in this genome: CypX (COG2124), BioW (COG1424), BioF (COG0156), BioD (COG0132), BioB (COG0502)

Pathway or system: Biotin biosynthesis.
